Target: Rybp
Organism: Mus musculus (translated from human by orthology)
Evidence: text mining, prediction, high-throughput screens or automatic expansion of pathway diagrams; not curated as such by hand
Identifier: Q8CCI5
Protein name: RING1 and YY1-binding protein

Text-mined or predicted regulation:
Transcription factors without a cited paper, each regulates transcription of Rybp: Cebpa, Ctcf, E2f1, Egr1, Esr1, Fos, Foxa1, Foxp1, Gata2, Gata3, Hnf4a, Mitf, Prdm14, Runx1, Sox2, Spi1, Stat1, Tal1, Tfap2c, Tp53 [PAZAR, DoRothEA confidence D]; Ets1 [ARACNe-GTEx, PAZAR, DoRothEA confidence D]; Gata1, Hmbox1, Tcf7 [ReMap, DoRothEA confidence D]